Pathway: Pentose phosphate pathway - Streptomyces explomaris
KEGG pathway sexp00030
Organism: Streptomyces explomaris (Prokaryotes > Bacteria > Actinomycetota > Streptomyces)
The steps and any description are KEGG's general ones. This genome's genes are matched to them by orthology.
Only part of this genome's gene assignments is listed here.
Class: Metabolism > Carbohydrate metabolism

Pentose phosphate pathway, oxidative phase, glucose-6P => ribulose-5P (module M00006, complete in this genome)
Step 1: beta-D-Glucose 6-phosphate => D-Glucono-1,5-lactone 6-phosphate. beta-D-Glucose 6-phosphate + NADP+ <=> D-Glucono-1,5-lactone 6-phosphate + NADPH + H+ (R02736, EC 1.1.1.363, 1.1.1.49). Catalysed by glucose-6-phosphate 1-dehydrogenase: zwf (SLV14_005996). Alternatively: beta-D-Glucose 6-phosphate + NAD+ <=> D-Glucono-1,5-lactone 6-phosphate + NADH + H+ (R10907, EC 1.1.1.363). Catalysed by glucose-6-phosphate 1-dehydrogenase: zwf.
Step 2: D-Glucono-1,5-lactone 6-phosphate => 6-Phospho-D-gluconate. D-Glucono-1,5-lactone 6-phosphate + H2O <=> 6-Phospho-D-gluconate (R02035, EC 3.1.1.31). Catalysed by 6-phosphogluconolactonase: pgl (SLV14_005994).
Step 3: 6-Phospho-D-gluconate => D-Ribulose 5-phosphate. 6-Phospho-D-gluconate + NADP+ <=> D-Ribulose 5-phosphate + CO2 + NADPH + H+ (R01528, EC 1.1.1.44). Catalysed by 6-phosphogluconate dehydrogenase: gnd (SLV14_004036). Alternatively: 6-Phospho-D-gluconate + NAD+ <=> D-Ribulose 5-phosphate + CO2 + NADH + H+ (R10221, EC 1.1.1.343). Catalysed by 6-phosphogluconate dehydrogenase: gnd.

Pentose phosphate pathway (Pentose phosphate cycle) (module M00004, partly present)
Step 1: beta-D-Glucose 6-phosphate => D-Glucono-1,5-lactone 6-phosphate. Reaction R02736 (zwf), as in step 1 of module M00006. Alternatively: Reaction R10907 (zwf), as in step 1 of module M00006.
Step 2: D-Glucono-1,5-lactone 6-phosphate => 6-Phospho-D-gluconate. Reaction R02035 (pgl), as in step 2 of module M00006.
Step 3: 6-Phospho-D-gluconate => D-Ribulose 5-phosphate. Reaction R01528 (gnd), as in step 3 of module M00006. Alternatively: Reaction R10221 (gnd), as in step 3 of module M00006.
Step 4: D-Ribulose 5-phosphate <=> D-Xylulose 5-phosphate (R01529, EC 5.1.3.1). Catalysed by ribulose-phosphate 3-epimerase: rpe (SLV14_006539).
Step 5: From the product of step 3: D-Ribulose 5-phosphate <=> D-Ribose 5-phosphate. Reaction R01056.
Step 6: D-Ribose 5-phosphate + D-Xylulose 5-phosphate <=> Sedoheptulose 7-phosphate + D-Glyceraldehyde 3-phosphate. Reaction R01641.
Step 7: Sedoheptulose 7-phosphate + D-Glyceraldehyde 3-phosphate <=> D-Erythrose 4-phosphate + D-Fructose 6-phosphate (R08575, EC 2.2.1.2). Catalysed by transaldolase: tal (SLV14_005997).
Step 8: D-Erythrose 4-phosphate + D-Xylulose 5-phosphate <=> D-Fructose 6-phosphate + D-Glyceraldehyde 3-phosphate. Reaction R01067.
Step 9: D-Fructose 6-phosphate <=> alpha-D-Glucose 6-phosphate. alpha-D-Glucose 6-phosphate <=> D-Fructose 6-phosphate (R13199, EC 5.3.1.9). Catalysed by glucose-6-phosphate isomerase: pgi (SLV14_005993).
Step 10: alpha-D-Glucose 6-phosphate <=> beta-D-Glucose 6-phosphate (R02739, EC 5.3.1.9). Catalysed by glucose-6-phosphate isomerase: pgi.

Further reactions
- D-Fructose 6-phosphate => D-Fructose 1,6-bisphosphate. ATP + D-Fructose 6-phosphate <=> ADP + D-Fructose 1,6-bisphosphate (R00756, EC 2.7.1.11). Catalysed by ATP-dependent phosphofructokinase / diphosphate-dependent phosphofructokinase: SLV14_000677, SLV14_002418.
- D-Xylulose 5-phosphate => D-Glyceraldehyde 3-phosphate. D-Xylulose 5-phosphate + Orthophosphate <=> Acetyl phosphate + D-Glyceraldehyde 3-phosphate + H2O (R01621, EC 4.1.2.9). Catalysed by xylulose-5-phosphate/fructose-6-phosphate phosphoketolase: SLV14_006775.
- D-Fructose 6-phosphate <=> D-Fructose 1,6-bisphosphate. Diphosphate + D-Fructose 6-phosphate <=> Orthophosphate + D-Fructose 1,6-bisphosphate (R00764, EC 2.7.1.90). Catalysed by ATP-dependent phosphofructokinase / diphosphate-dependent phosphofructokinase: SLV14_000677, SLV14_002418.
- D-Fructose 1,6-bisphosphate => D-Fructose 6-phosphate. D-Fructose 1,6-bisphosphate + H2O <=> D-Fructose 6-phosphate + Orthophosphate (R00762, EC 3.1.3.11). Catalysed by fructose-1,6-bisphosphatase II: glpX (SLV14_002769).
- alpha-D-Glucose 6-phosphate <=> beta-D-Fructose 6-phosphate (R02740, EC 5.3.1.9). Catalysed by glucose-6-phosphate isomerase: pgi.
- 2-Deoxy-D-ribose 5-phosphate <=> D-Glyceraldehyde 3-phosphate. 2-Deoxy-D-ribose 5-phosphate <=> D-Glyceraldehyde 3-phosphate + Acetaldehyde (R01066, EC 4.1.2.4). Catalysed by deoxyribose-phosphate aldolase: deoC (SLV14_002914).

Modules complete in this genome
- Pentose phosphate pathway, oxidative phase, glucose-6P => ribulose-5P (M00006)
- Pentose phosphate pathway, non-oxidative phase, fructose-6P => ribose-5P (M00007)
